A KEGG organism pathway
Organism: Halarchaeum sp. CBA1220 (Prokaryotes > Archaea > Methanobacteriota > Halarchaeum)
The steps and any description are KEGG's general ones. This genome's genes are matched to them by orthology.

[Reaction sequence 1 (genes listed for only part of it)]
(1) Acetyl-CoA <=> Acetoacetyl-CoA. 2 Acetyl-CoA <=> CoA + Acetoacetyl-CoA (R00238, EC 2.3.1.9). Catalysed by acetyl-CoA C-acetyltransferase: EFA46_006850, EFA46_010060.
(2) Acetoacetyl-CoA + Acetyl-CoA => (S)-3-Hydroxy-3-methylglutaryl-CoA. (S)-3-Hydroxy-3-methylglutaryl-CoA + CoA <=> Acetyl-CoA + H2O + Acetoacetyl-CoA (R01978, EC 2.3.3.10). Catalysed by hydroxymethylglutaryl-CoA synthase: EFA46_000795.
(3) (S)-3-Hydroxy-3-methylglutaryl-CoA => (R)-Mevalonate. (R)-Mevalonate + CoA + 2 NADP+ <=> (S)-3-Hydroxy-3-methylglutaryl-CoA + 2 NADPH + 2 H+ (R02082, EC 1.1.1.34). Catalysed by hydroxymethylglutaryl-CoA reductase (NADPH): hmgA (EFA46_001930).
(4) (R)-Mevalonate => (R)-5-Phosphomevalonate. ATP + (R)-Mevalonate <=> ADP + (R)-5-Phosphomevalonate (R02245, EC 2.7.1.36). Catalysed by mevalonate kinase: mvk (EFA46_008420).
(5) (R)-5-Phosphomevalonate => trans-Anhydromevalonate 5-phosphate. Reaction R12894. No gene is listed for this step.
(6) trans-Anhydromevalonate 5-phosphate => Isopentenyl phosphate. Reaction R12895. No gene is listed for this step.
  Alternative to steps 5-6: (R)-5-Phosphomevalonate => Isopentenyl phosphate. (R)-5-Phosphomevalonate + ATP <=> Isopentenyl phosphate + ADP + Orthophosphate + CO2 (R10561, EC 4.1.1.99). Catalysed by phosphomevalonate decarboxylase: EFA46_007505.
(7) From the product of step 3: (R)-Mevalonate => (R)-Mevalonate 3-phosphate. Reaction R10779. No gene is listed for this step.
(8) (R)-Mevalonate 3-phosphate => (R)-Mevalonate 3,5-bisphosphate. Reaction R10780. No gene is listed for this step.
(9) (R)-Mevalonate 3,5-bisphosphate => Isopentenyl phosphate. Reaction R10781. No gene is listed for this step.
(10) Isopentenyl phosphate => Isopentenyl diphosphate. ATP + Isopentenyl phosphate <=> ADP + Isopentenyl diphosphate (R10093, EC 2.7.4.26). Catalysed by isopentenyl phosphate kinase: EFA46_008415.
(11) Isopentenyl diphosphate <=> Dimethylallyl diphosphate (R01123, EC 5.3.3.2). Catalysed by isopentenyl-diphosphate Delta-isomerase: EFA46_001675.

[Reaction sequence 2]
(1) Dimethylallyl diphosphate + Isopentenyl diphosphate => Geranyl diphosphate. Dimethylallyl diphosphate + Isopentenyl diphosphate <=> Diphosphate + Geranyl diphosphate (R01658, EC 2.5.1.1). Catalysed by geranylgeranyl diphosphate synthase, type I: EFA46_002515, EFA46_003025.
(2) Geranyl diphosphate + Isopentenyl diphosphate => trans,trans-Farnesyl diphosphate. Geranyl diphosphate + Isopentenyl diphosphate <=> Diphosphate + trans,trans-Farnesyl diphosphate (R02003, EC 2.5.1.10). Catalysed by geranylgeranyl diphosphate synthase, type I: EFA46_002515, EFA46_003025.
(3) trans,trans-Farnesyl diphosphate + Isopentenyl diphosphate => Geranylgeranyl diphosphate. trans,trans-Farnesyl diphosphate + Isopentenyl diphosphate <=> Diphosphate + Geranylgeranyl diphosphate (R02061, EC 2.5.1.29). Catalysed by geranylgeranyl diphosphate synthase, type I: EFA46_002515, EFA46_003025.

[Further reactions]
  trans,trans-Farnesyl diphosphate => di-trans,poly-cis-Undecaprenyl diphosphate. trans,trans-Farnesyl diphosphate + 8 Isopentenyl diphosphate <=> di-trans,poly-cis-Undecaprenyl diphosphate + 8 Diphosphate (R06447, EC 2.5.1.31). Catalysed by undecaprenyl diphosphate synthase: EFA46_001215.
  Geranylgeranyl diphosphate => tritrans,heptacis-Undecaprenyl diphosphate. Geranylgeranyl diphosphate + 7 Isopentenyl diphosphate <=> 7 Diphosphate + tritrans,heptacis-Undecaprenyl diphosphate (R09730, EC 2.5.1.89). Catalysed by tritrans,polycis-undecaprenyl-diphosphate synthase [geranylgeranyl-diphosphate specific]: uppS (EFA46_001210).

The pathway described above: Terpenoid backbone biosynthesis - Halarchaeum sp. CBA1220
KEGG pathway halr00900
Class: Metabolism > Metabolism of terpenoids and polyketides

[Modules complete in this genome]
  C10-C20 isoprenoid biosynthesis, bacteria (M00364)
  C10-C20 isoprenoid biosynthesis, archaea (M00365)
  C5 isoprenoid biosynthesis, mevalonate pathway, archaea (M00849)
